Protein biosynthesis > ribosome biogenesis > rRNA biosynthesis > post-transcriptional rRNA modification > pseudouridylation > H/ACA small nucleolar ribonucleoprotein (snoRNP) rRNA pseudouridylation complex
Eragrostis curvula, MapMan bin assignment (PLAZA 5.0)

Identifier: 17.1.1.2.2.1
Parent bin: Protein biosynthesis > ribosome biogenesis > rRNA biosynthesis > post-transcriptional rRNA modification > pseudouridylation
Child terms with annotated genes: Protein biosynthesis > ribosome biogenesis > rRNA biosynthesis > post-transcriptional rRNA modification > pseudouridylation > H/ACA small nucleolar ribonucleoprotein (snoRNP) rRNA pseudouridylation complex > pseudouridine synthase component Nap57/CBF5 (3); Protein biosynthesis > ribosome biogenesis > rRNA biosynthesis > post-transcriptional rRNA modification > pseudouridylation > H/ACA small nucleolar ribonucleoprotein (snoRNP) rRNA pseudouridylation complex > core component Gar1 (2); Protein biosynthesis > ribosome biogenesis > rRNA biosynthesis > post-transcriptional rRNA modification > pseudouridylation > H/ACA small nucleolar ribonucleoprotein (snoRNP) rRNA pseudouridylation complex > core component Nop10 (1); Protein biosynthesis > ribosome biogenesis > rRNA biosynthesis > post-transcriptional rRNA modification > pseudouridylation > H/ACA small nucleolar ribonucleoprotein (snoRNP) rRNA pseudouridylation complex > non-core component Nhp2/Naf1 (1)

Protein biosynthesis > ribosome biogenesis > rRNA biosynthesis > post-transcriptional rRNA modification > pseudouridylation > H/ACA small nucleolar ribonucleoprotein (snoRNP) rRNA pseudouridylation complex > pseudouridine synthase component Nap57/CBF5 (3):
EJB05_07635, EJB05_10941, EJB05_10984

Protein biosynthesis > ribosome biogenesis > rRNA biosynthesis > post-transcriptional rRNA modification > pseudouridylation > H/ACA small nucleolar ribonucleoprotein (snoRNP) rRNA pseudouridylation complex > core component Gar1 (2):
EJB05_27451 EJB05_32782

Protein biosynthesis > ribosome biogenesis > rRNA biosynthesis > post-transcriptional rRNA modification > pseudouridylation > H/ACA small nucleolar ribonucleoprotein (snoRNP) rRNA pseudouridylation complex > core component Nop10 (1):
EJB05_20749

Protein biosynthesis > ribosome biogenesis > rRNA biosynthesis > post-transcriptional rRNA modification > pseudouridylation > H/ACA small nucleolar ribonucleoprotein (snoRNP) rRNA pseudouridylation complex > non-core component Nhp2/Naf1 (1):
EJB05_36266
